MapMan bin: RNA biosynthesis > RNA polymerase II-dependent transcription > pre-initiation complex > TFIIh basal transcription factor complex
Species: Arabidopsis thaliana
Database: MapMan bin assignment (Mercator4 X4, Ensembl Plants 39)
Identifier: 15.3.2.6
Parent bin: RNA biosynthesis > RNA polymerase II-dependent transcription > pre-initiation complex
Child terms with annotated genes: RNA biosynthesis > RNA polymerase II-dependent transcription > pre-initiation complex > TFIIh basal transcription factor complex > XPD-type subunit (1); RNA biosynthesis > RNA polymerase II-dependent transcription > pre-initiation complex > TFIIh basal transcription factor complex > SSL2/XPB-type subunit (2); RNA biosynthesis > RNA polymerase II-dependent transcription > pre-initiation complex > TFIIh basal transcription factor complex > TFB1-type subunit (2); RNA biosynthesis > RNA polymerase II-dependent transcription > pre-initiation complex > TFIIh basal transcription factor complex > TFB2-type subunit (1); RNA biosynthesis > RNA polymerase II-dependent transcription > pre-initiation complex > TFIIh basal transcription factor complex > TFB3-type subunit (1); RNA biosynthesis > RNA polymerase II-dependent transcription > pre-initiation complex > TFIIh basal transcription factor complex > TFB4-type subunit (1); RNA biosynthesis > RNA polymerase II-dependent transcription > pre-initiation complex > TFIIh basal transcription factor complex > TFB5-type subunit (2)

RNA biosynthesis > RNA polymerase II-dependent transcription > pre-initiation complex > TFIIh basal transcription factor complex > XPD-type subunit (1):
UVH6

RNA biosynthesis > RNA polymerase II-dependent transcription > pre-initiation complex > TFIIh basal transcription factor complex > SSL2/XPB-type subunit (2):
XPB1 XPB2

RNA biosynthesis > RNA polymerase II-dependent transcription > pre-initiation complex > TFIIh basal transcription factor complex > TFB1-type subunit (2):
AT3G61420 AT1G55750

RNA biosynthesis > RNA polymerase II-dependent transcription > pre-initiation complex > TFIIh basal transcription factor complex > TFB2-type subunit (1):
AT4G17020

RNA biosynthesis > RNA polymerase II-dependent transcription > pre-initiation complex > TFIIh basal transcription factor complex > TFB3-type subunit (1):
- AT4G30820 (cyclin-dependent kinase-activating kinase assembly factor-related / CDK-activating kinase assembly factor-like protein)

RNA biosynthesis > RNA polymerase II-dependent transcription > pre-initiation complex > TFIIh basal transcription factor complex > TFB4-type subunit (1):
- AT1G18340 (basal transcription factor complex subunit-like protein)

RNA biosynthesis > RNA polymerase II-dependent transcription > pre-initiation complex > TFIIh basal transcription factor complex > TFB5-type subunit (2):
- AT1G12400 (Nucleotide excision repair, TFIIH, subunit TTDA)
- AT1G62886 (Nucleotide excision repair, TFIIH, subunit TTDA)
